Biotin biosynthesis in Paracidovorax avenae ATCC 19860

Genome GCF_000176855.2 (Betaproteobacteria); 6 of 8 orthologous groups present.

- UbiE, Ubiquinone/menaquinone biosynthesis C-methylase UbiE/MenG (COG2226): ACAV_RS06735 (WP_013593824.1, 235 aa), ACAV_RS09450 (WP_013594341.1, 228 aa), ACAV_RS10520 (WP_013594555.1, 228 aa), ACAV_RS12625 (WP_013594964.1, 279 aa), ACAV_RS17640 (WP_013595945.1, 243 aa), ACAV_RS21345 (WP_244875498.1, 1346 aa), ACAV_RS23660 (WP_013597107.1, 194 aa)
- BioF, 7-keto-8-aminopelargonate synthetase (COG0156; EC 2.3.1.47): ACAV_RS18585 (WP_013596121.1, 412 aa)
- BioA, Adenosylmethionine-8-amino-7-oxononanoate aminotransferase (COG0161; EC 2.6.1.62): ACAV_RS13365 (WP_013595103.1, 442 aa), ACAV_RS14690 (WP_013595358.1, 467 aa), ACAV_RS17035 (WP_013595829.1, 441 aa), ACAV_RS18010 (WP_218918152.1, 418 aa), ACAV_RS18575 (WP_013596119.1, 455 aa), ACAV_RS23485 (WP_013597072.1, 455 aa)
- BioD, Dethiobiotin synthetase (COG0132; EC 6.3.3.3): ACAV_RS18580 (WP_013596120.1, 229 aa)
- BioB, Biotin synthase (COG0502; EC 2.8.1.6): ACAV_RS13350 (WP_013595100.1, 354 aa)
- BirA2, Biotin-protein ligase (COG0340; EC 6.3.4.15): ACAV_RS22650 (WP_013596904.1, 283 aa)
Not found in this genome: CypX (COG2124), BioW (COG1424)
